Urea degradation in Castanea mollissima

Class: Nitrogen metabolism. Proteins placed by automatic annotation (unreviewed entries).

Sub-pathway: CO(2) and NH(3) from urea (urease route)
Step 1 of 1: urease (EC 3.5.1.5). Genes: CMV_016640 (A0A8J4QSB2)
  urea + 2 H2O + H(+) = hydrogencarbonate + 2 NH4(+) [RHEA:20557]
